AGORA2 Actinomyces bowdenii OH5050: Valine, leucine, and isoleucine metabolism
Organism: Actinomyces bowdenii OH5050
24 reactions and 12 genes.

1. (R)-2,3-Dihydroxy-3-methylpentanoate:NADP+ oxidoreductase (23DHMPO), EC 1.1.1.86
   (R)-2,3-Dihydroxy-3-methylpentanoate + NADP+ <=> (R)-3-Hydroxy-3-methyl-2-oxopentanoate + H+ + NADPH  (cytosol)
   Genes: Actinomyces_bowdenii_OH5050__.RAST.CDS.2259

2. (S)-2-Aceto-2-hydroxybutanoate isomerase (2AHBUTI), EC 1.1.1.86, 5.4.99.3
   (S)-2-Aceto-2-hydroxybutanoate <=> (R)-3-Hydroxy-3-methyl-2-oxopentanoate  (cytosol)
   Genes: Actinomyces_bowdenii_OH5050__.RAST.CDS.2259

3. 3-methylbutanoyl-CoA:enzyme N6-(dihydrolipoyl)lysine (3MEBCOADH), EC 2.3.1.168
   dihydrolipoamide + Isovaleryl-CoA <=> S-(2-Methylbutanoyl)-dihydrolipoamide + CoA  (cytosol)
   Genes: Actinomyces_bowdenii_OH5050__.RAST.CDS.1591

4. (S)-2-methylbutanoyl-CoA:enzyme N6-(dihydrolipoyl)lysine S-(2-methylbutanoyl)transferase (2MEBCOADH), EC 2.3.1.168
   2-methylbutanoyl-CoA(4-) + dihydrolipoamide <=> S-(2-Methylbutanoyl)-dihydrolipoamide + CoA  (cytosol)
   Genes: Actinomyces_bowdenii_OH5050__.RAST.CDS.1591

5. dihydroxy-acid dehydratase (2,3-dihydroxy-3-methylbutanoate) (DHAD1), EC 4.2.1.9
   (R)-2,3-Dihydroxy-3-methylbutanoate => 3-methyl-2-oxobutanoate + H2O  (cytosol)
   Genes: Actinomyces_bowdenii_OH5050__.RAST.CDS.2477

6. 3-methyl-2-oxobutanoate synthase (3MOBS), EC 2.3.3.13, 4.1.3.12
   3-Carboxy-3-hydroxy-4-methylpentanoate + CoA + H+ <=> 3-methyl-2-oxobutanoate + Acetyl-CoA + H2O  (cytosol)
   Genes: Actinomyces_bowdenii_OH5050__.RAST.CDS.1931

7. Valine Transaminase (VALTA), EC 2.6.1.42, 2.6.1.6
   2-Oxoglutarate + L-valine <=> 3-methyl-2-oxobutanoate + L-glutamate  (cytosol)
   Genes: Actinomyces_bowdenii_OH5050__.RAST.CDS.2255

8. Isoleucine Transaminase (ILETA), EC 2.6.1.42
   2-Oxoglutarate + L-isoleucine <=> 3-methyl-2-oxopentanoate + L-glutamate  (cytosol)
   Genes: Actinomyces_bowdenii_OH5050__.RAST.CDS.2255

9. 2-oxoisovalerate dehydrogenase (acylating; 3-methyl-2-oxopentanoate) (OIVD3), EC 1.2.1.25
   3-methyl-2-oxopentanoate + CoA + NAD+ => 2-methylbutanoyl-CoA(4-) + CO2 + NADH  (cytosol)

10. Leucine Transaminase (LEUTA), EC 2.6.1.42, 2.6.1.6, 2.6.1.67
   2-Oxoglutarate + L-leucine <=> 4-methyl-2-oxopentanoate + L-glutamate  (cytosol)
   Genes: Actinomyces_bowdenii_OH5050__.RAST.CDS.2255

11. Dihydroxy-acid dehydratase (2,3-dihydroxy-3-methylpentanoate) (DHAD2), EC 4.2.1.9
   (R)-2,3-Dihydroxy-3-methylpentanoate => 3-methyl-2-oxopentanoate + H2O  (cytosol)
   Genes: Actinomyces_bowdenii_OH5050__.RAST.CDS.2477

12. 2-methylpropanoyl-coa[c]:enzyme N6-(dihydrolipoyl)lysine (DHLCOALT), EC 2.3.1.168
   dihydrolipoamide + isobutyryl-CoA(4-) <=> S-(2-Methylpropanoyl)-dihydrolipoamide + CoA  (cytosol)
   Genes: Actinomyces_bowdenii_OH5050__.RAST.CDS.1591

13. 3-isopropylmalate dehydrogenase (EC 1.1.1.85) (IPMDr)
   3-Carboxy-2-hydroxy-4-methylpentanoate + NAD+ <=> 3-Carboxy-4-methyl-2-oxopentanoate + H+ + NADH  (cytosol)
   Genes: Actinomyces_bowdenii_OH5050__.RAST.CDS.2256

14. 3-isopropylmalate dehydratase (IPPMIa), EC 4.2.1.33
   3-Carboxy-2-hydroxy-4-methylpentanoate <=> 2-Isopropylmaleate + H2O  (cytosol)
   Genes: Actinomyces_bowdenii_OH5050__.RAST.CDS.2129 or Actinomyces_bowdenii_OH5050__.RAST.CDS.2130 or (Actinomyces_bowdenii_OH5050__.RAST.CDS.2130 and Actinomyces_bowdenii_OH5050__.RAST.CDS.2129)

15. 2-isopropylmalate hydratase (IPPMIb), EC 4.2.1.33
   2-Isopropylmaleate + H2O <=> 3-Carboxy-3-hydroxy-4-methylpentanoate  (cytosol)
   Genes: Actinomyces_bowdenii_OH5050__.RAST.CDS.2129 or Actinomyces_bowdenii_OH5050__.RAST.CDS.2130 or (Actinomyces_bowdenii_OH5050__.RAST.CDS.2129 and Actinomyces_bowdenii_OH5050__.RAST.CDS.2130)

16. ketol-acid reductoisomerase (2,3-dihydroxy-3-methylbutanoate) (KARA1), EC 1.1.1.86
   (R)-2,3-Dihydroxy-3-methylbutanoate + NADP+ <=> (S)-2-Acetolactate + H+ + NADPH  (cytosol)
   Genes: Actinomyces_bowdenii_OH5050__.RAST.CDS.2259

17. 2-Acetolactate pyruvate-lyase (carboxylating) (ACLS_b), EC 2.2.1.6
   (S)-2-Acetolactate + Thiamine diphosphate <=> Hydroxy ethyl Thiamin diphosphate + Pyruvate  (cytosol)
   Genes: Actinomyces_bowdenii_OH5050__.RAST.CDS.2261 and Actinomyces_bowdenii_OH5050__.RAST.CDS.2260

18. (S)-2-Aceto-2-hydroxybutanoate pyruvate-lyase (carboxylating) (ACHBPL), EC 2.2.1.6
   2-Oxobutanoate + Hydroxy ethyl Thiamin diphosphate <=> (S)-2-Aceto-2-hydroxybutanoate + Thiamine diphosphate  (cytosol)
   Genes: Actinomyces_bowdenii_OH5050__.RAST.CDS.2260 and Actinomyces_bowdenii_OH5050__.RAST.CDS.2261

19. pyruvatethiamin diphosphate acetaldehydetransferase (ACLS_a), EC 2.2.1.6
   H+ + Pyruvate + Thiamine diphosphate => CO2 + Hydroxy ethyl Thiamin diphosphate  (cytosol)
   Genes: (Actinomyces_bowdenii_OH5050__.RAST.CDS.2260 and Actinomyces_bowdenii_OH5050__.RAST.CDS.2261) or Actinomyces_bowdenii_OH5050__.RAST.CDS.2614

20. Lipoamide synthase (LPAMS), EC 1.2.4.1
   S-Acetyldihydrolipoamide + Thiamine diphosphate => Hydroxy ethyl Thiamin diphosphate + lipoamide  (cytosol)
   Genes: Actinomyces_bowdenii_OH5050__.RAST.CDS.2614

21. (S)-2-Acetolactate isomerase (ALACI), EC 5.4.99.3, 1.1.1.86
   (S)-2-Acetolactate <=> 2-Oxo-3-hydroxyisovalerate  (cytosol)
   Genes: Actinomyces_bowdenii_OH5050__.RAST.CDS.2259

22. ketol-acid reductoisomerase (2,3-dihydroxy-3-methylbutanoate) (KARA3), EC 1.1.1.86
   (R)-2,3-Dihydroxy-3-methylbutanoate + NADP+ <=> 2-Oxo-3-hydroxyisovalerate + H+ + NADPH  (cytosol)
   Genes: Actinomyces_bowdenii_OH5050__.RAST.CDS.2259

23. methylmalonate-semialdehyde dehydrogenase (MMSAD1), EC 1.2.1.27
   2-methyl-3-oxopropanoate + CoA + NAD+ => CO2 + NADH + Propanoyl-CoA  (cytosol)
   Genes: Actinomyces_bowdenii_OH5050__.RAST.CDS.135

24. methylmalonate-semialdehyde dehydrogenase (malonic semialdehyde) (MMSAD3), EC 1.2.1.27
   CoA + 3-oxopropanoate + NAD+ => Acetyl-CoA + CO2 + NADH  (cytosol)
   Genes: Actinomyces_bowdenii_OH5050__.RAST.CDS.135

Genes: Actinomyces_bowdenii_OH5050__.RAST.CDS.2259, Actinomyces_bowdenii_OH5050__.RAST.CDS.1591, Actinomyces_bowdenii_OH5050__.RAST.CDS.1931, Actinomyces_bowdenii_OH5050__.RAST.CDS.2260, Actinomyces_bowdenii_OH5050__.RAST.CDS.2261, Actinomyces_bowdenii_OH5050__.RAST.CDS.2614, Actinomyces_bowdenii_OH5050__.RAST.CDS.2477, Actinomyces_bowdenii_OH5050__.RAST.CDS.2255, Actinomyces_bowdenii_OH5050__.RAST.CDS.2256, Actinomyces_bowdenii_OH5050__.RAST.CDS.2129, Actinomyces_bowdenii_OH5050__.RAST.CDS.2130, Actinomyces_bowdenii_OH5050__.RAST.CDS.135